A KEGG organism pathway
Organism: Pogona vitticeps (central bearded dragon) (Eukaryotes > Animals > Reptiles > Squamata)
Genes are placed on KEGG's reference pathway by orthology. The organism may not use every step.

Interactions and regulation (reference wiring, genes placed by orthology)
* GNRH2 activates 110069859 [GNRHR]/110089251 [GNRHR].
* 110069859 [GNRHR]/110089251 [GNRHR] activates GNAS and GNA11/110076012 [GNAQ].
* GNAS activates ADCY1 group (ADCY1, ADCY2, ADCY3, ADCY4, ADCY5, ADCY6, ADCY7, ADCY8, ADCY9).
* ADCY1 group is linked to PRKACB/PRKACA via 3',5'-Cyclic AMP.
* PRKACB/PRKACA activates ATF4 by phosphorylation.
* GNA11/110076012 [GNAQ] activates PLCB2 group (PLCB2, PLCB3, PLCB4, PLCB1).
* PLCB2 group is linked to ITPR1/ITPR2/ITPR3 via D-myo-Inositol 1,4,5-trisphosphate.
* PLCB2 group is linked to PRKCA/PRKCB/PRKCD via Diacylglycerol.
* ITPR1/ITPR2/ITPR3 is linked to CALML6 group (CALML6, CALM3, CALM2, CALM1, CALML4, 110081032 [CALM]) via Calcium cation.
* CALML6 group activates CAMK2G group (CAMK2G, CAMK2D, CAMK2B, CAMK2A).
* PRKCA/PRKCB/PRKCD acts indirectly on MAP3K1 group (MAP3K1, MAP3K2, MAP3K3, MAP3K4, 110085837 [MAP3K3]), MAPK7, PLA2G4F group (PLA2G4F, PLA2G4A, 110070260 [PLA2G4], 110078989 [PLA2G4], 110078990 [PLA2G4], 110079006 [PLA2G4], 110079007 [PLA2G4], 110079008 [PLA2G4], 110079010 [PLA2G4], 110079011 [PLA2G4], 110079013 [PLA2G4], 110089916 [PLA2G4], 110089922 [PLA2G4]), PLD1/PLD2, SRC, PTK2B and MMP14.
* PRKCA/PRKCB/PRKCD activates RAF1 by phosphorylation.
* MAP3K1 group activates MAP2K3/MAP2K6 by phosphorylation.
* MAP2K3/MAP2K6 activates MAPK14 group (MAPK14, MAPK13, 110089644 [P38], 110089645 [P38]) by phosphorylation.
* MMP14 binds MMP2.
* MMP2 activates HBEGF.
* HBEGF activates EGFR.
* EGFR activates GRB2.
* GRB2 activates SOS1/SOS2.
* SOS1/SOS2 activates HRAS group (HRAS, KRAS, NRAS, 110078528 [KRAS]).
* HRAS group activates RAF1.
* RAF1 activates MAP2K1/MAP2K2 by phosphorylation.
* MAP2K1/MAP2K2 activates MAPK3/MAPK1 by phosphorylation.
* MAPK3/MAPK1 activates ELK1 and EGR1 by phosphorylation.
* SRC acts indirectly on CDC42.
* SRC activates EGFR by phosphorylation.
* SRC indirectly activates HRAS group.
* CDC42 acts indirectly on MAP3K1.
* MAP3K1 activates MAP2K4/MAP2K7 by phosphorylation.
* MAP2K4/MAP2K7 activates MAPK9/MAPK10/MAPK8 by phosphorylation.
* MAPK9/MAPK10/MAPK8 activates JUN by phosphorylation.

Genes
* PLD1 (110079069): phospholipase D1 [K01115; EC 3.1.4.4]
* PLD2 (110082332): phospholipase D2 [K01115; EC 3.1.4.4]
* MMP2 (110082478): 72 kDa type IV collagenase [K01398; EC 3.4.24.24]
* CALML6 (110073310): calmodulin-like protein 6 [K02183]
* CALM3 (110075623): calmodulin [K02183]
* CALM2 (110080744): calmodulin isoform X1 [K02183]
* 110081032: calmodulin [K02183]
* CALM1 (110086592): calmodulin isoform X1 [K02183]
* CALML4 (110086895): calmodulin-like protein 4 isoform X1 [K02183]
* PRKCA (110088714): protein kinase C alpha type isoform X1 [K02677; EC 2.7.11.13]
* HRAS (110074175): GTPase HRas [K02833]
* SOS1 (110079544): son of sevenless homolog 1 [K03099]
* SOS2 (110089155): son of sevenless homolog 2 [K03099]
* 110069859: gonadotropin-releasing hormone II receptor-like [K04280]
* 110089251: gonadotropin-releasing hormone II receptor-like [K04280]
* PRKACB (110079750): cAMP-dependent protein kinase catalytic subunit beta isoform X1 [K04345; EC 2.7.11.11]
* PRKACA (110082676): cAMP-dependent protein kinase catalytic subunit alpha isoform X1 [K04345; EC 2.7.11.11]
* EGFR (110081594): epidermal growth factor receptor [K04361; EC 2.7.10.1]
* GRB2 (110085805): growth factor receptor-bound protein 2 [K04364]
* RAF1 (110083799): RAF proto-oncogene serine/threonine-protein kinase isoform X1 [K04366; EC 2.7.11.1]
* MAP2K1 (110085468): dual specificity mitogen-activated protein kinase kinase 1 [K04368; EC 2.7.12.2]
* MAP2K2 (110072466): dual specificity mitogen-activated protein kinase kinase 2 [K04369; EC 2.7.12.2]
* MAPK3 (110081803): mitogen-activated protein kinase 3 [K04371; EC 2.7.11.24]
* MAPK1 (110088651): mitogen-activated protein kinase 1 [K04371; EC 2.7.11.24]
* ATF4 (110088080): cyclic AMP-dependent transcription factor ATF-4 [K04374]
* ELK1 (110081152): ETS domain-containing protein Elk-1 [K04375]
* CDC42 (110086811): cell division control protein 42 homolog isoform X1 [K04393]
* MAP3K1 (110085400): mitogen-activated protein kinase kinase kinase 1 [K04416; EC 2.7.11.25]
* MAP3K2 (110085271): mitogen-activated protein kinase kinase kinase 2 [K04420; EC 2.7.11.25]
* MAP3K3 (110080317): mitogen-activated protein kinase kinase kinase 3 isoform X1 [K04421; EC 2.7.11.25]
* 110085837: mitogen-activated protein kinase kinase kinase 3-like isoform X1 [K04421; EC 2.7.11.25]
* MAP3K4 (110087352): mitogen-activated protein kinase kinase kinase 4 isoform X1 [K04428; EC 2.7.11.25]
* MAP2K4 (110075065): dual specificity mitogen-activated protein kinase kinase 4 isoform X1 [K04430; EC 2.7.12.2]
* MAP2K7 (110082669): dual specificity mitogen-activated protein kinase kinase 7 isoform X1 [K04431; EC 2.7.12.2]
* MAP2K3 (110087206): dual specificity mitogen-activated protein kinase kinase 3 [K04432; EC 2.7.12.2]
* MAP2K6 (110077815): dual specificity mitogen-activated protein kinase kinase 6 isoform X1 [K04433; EC 2.7.12.2]
* MAPK9 (110073473): mitogen-activated protein kinase 9 isoform X1 [K04440; EC 2.7.11.24]
* MAPK10 (110085327): mitogen-activated protein kinase 10 isoform X1 [K04440; EC 2.7.11.24]
* MAPK8 (110087777): mitogen-activated protein kinase 8 isoform X1 [K04440; EC 2.7.11.24]
* MAPK14 (110079793): mitogen-activated protein kinase 14 isoform X1 [K04441; EC 2.7.11.24]
* MAPK13 (110079814): mitogen-activated protein kinase 13 [K04441; EC 2.7.11.24]
* 110089644: mitogen-activated protein kinase 11 [K04441; EC 2.7.11.24]
* 110089645: mitogen-activated protein kinase 12-like isoform X1 [K04441; EC 2.7.11.24]
* JUN (110077124): transcription factor AP-1 [K04448]
* MAPK7 (110086378): mitogen-activated protein kinase 7 [K04464; EC 2.7.11.24]
* CAMK2G (110077789): calcium/calmodulin-dependent protein kinase type II subunit gamma isoform X1 [K04515; EC 2.7.11.17]
* CAMK2D (110083899): calcium/calmodulin-dependent protein kinase type II delta chain [K04515; EC 2.7.11.17]
* CAMK2B (110084335): calcium/calmodulin-dependent protein kinase type II subunit beta isoform X1 [K04515; EC 2.7.11.17]
* CAMK2A (110086082): calcium/calmodulin-dependent protein kinase type II subunit alpha isoform X1 [K04515; EC 2.7.11.17]
* GNAS (110084741): guanine nucleotide-binding protein G(s) subunit alpha isoform X1 [K04632]
* 110076012: guanine nucleotide-binding protein G(q) subunit alpha [K04634]
* GNA11 (110079229): guanine nucleotide-binding protein subunit alpha-11 [K04635]
* CACNA1C (110076659): voltage-dependent L-type calcium channel subunit alpha-1C isoform X1 [K04850]
* CACNA1D (110084495): voltage-dependent L-type calcium channel subunit alpha-1D isoform X1 [K04851]
* CACNA1F (110078615): voltage-dependent L-type calcium channel subunit alpha-1F [K04853]
* CACNA1S (110085291): voltage-dependent L-type calcium channel subunit alpha-1S [K04857]
* ITPR1 (110088203): inositol 1,4,5-trisphosphate receptor type 1 isoform X1 [K04958]
* ITPR2 (110081241): inositol 1,4,5-trisphosphate receptor type 2 isoform X1 [K04959]
* ITPR3 (110080162): inositol 1,4,5-trisphosphate receptor type 3 isoform X1 [K04960]
* FSHB (110080031): follitropin subunit beta [K05250]
* GNRH2 (110091669): progonadoliberin-2 [K05252]
* SRC (110076767): proto-oncogene tyrosine-protein kinase Src isoform X1 [K05704; EC 2.7.10.2]
* PLCB2 (110080121): 1-phosphatidylinositol 4,5-bisphosphate phosphodiesterase beta-2 isoform X1 [K05858; EC 3.1.4.11]
* PLCB3 (110083359): LOW QUALITY PROTEIN: 1-phosphatidylinositol 4,5-bisphosphate phosphodiesterase beta-3 [K05858; EC 3.1.4.11]
* PLCB4 (110087369): 1-phosphatidylinositol 4,5-bisphosphate phosphodiesterase beta-4 isoform X1 [K05858; EC 3.1.4.11]
* PLCB1 (110087370): 1-phosphatidylinositol 4,5-bisphosphate phosphodiesterase beta-1 isoform X1 [K05858; EC 3.1.4.11]
* PTK2B (110089495): protein-tyrosine kinase 2-beta [K05871; EC 2.7.10.2]
* PRKCD (110080620): protein kinase C delta type [K06068; EC 2.7.11.13]
* MMP14 (110087815): matrix metalloproteinase-14 [K07763; EC 3.4.24.80]
* 110078528: GTPase HRas-like [K07827]
* KRAS (110082993): GTPase KRas isoform X1 [K07827]
* NRAS (110072322): GTPase NRas isoform X1 [K07828]
* ADCY1 (110091617): adenylate cyclase type 1 [K08041; EC 4.6.1.1]
* ADCY2 (110089596): adenylate cyclase type 2 isoform X1 [K08042; EC 4.6.1.1]
* ADCY3 (110089954): adenylate cyclase type 3 [K08043; EC 4.6.1.1]
* ADCY4 (110091692): adenylate cyclase type 4 isoform X1 [K08044; EC 4.6.1.1]
* ADCY5 (110083012): adenylate cyclase type 5 [K08045; EC 4.6.1.1]
* ADCY6 (110074939): adenylate cyclase type 6 [K08046; EC 4.6.1.1]
* ADCY7 (110086573): LOW QUALITY PROTEIN: adenylate cyclase type 7 [K08047; EC 4.6.1.1]
* ADCY8 (110090751): adenylate cyclase type 8 [K08048; EC 4.6.1.1]
* ADCY9 (110089110): adenylate cyclase type 9 [K08049; EC 4.6.1.1]
* 110079141: lutropin subunit beta-like [K08521]
* CGA (110077363): glycoprotein hormones alpha chain [K08522]
* HBEGF (110082119): heparin-binding EGF-like growth factor [K08523]
* EGR1 (110077106): early growth response protein 1 isoform X1 [K09203]
* 110070260: cytosolic phospholipase A2 gamma-like [K16342; EC 3.1.1.4]
* 110078989: cytosolic phospholipase A2 epsilon-like [K16342; EC 3.1.1.4]
* 110078990: cytosolic phospholipase A2 epsilon-like [K16342; EC 3.1.1.4]
* PLA2G4F (110078992): cytosolic phospholipase A2 zeta [K16342; EC 3.1.1.4]
* 110079006: cytosolic phospholipase A2 epsilon-like [K16342; EC 3.1.1.4]
* 110079007: cytosolic phospholipase A2 epsilon-like [K16342; EC 3.1.1.4]
* 110079008: cytosolic phospholipase A2 epsilon-like [K16342; EC 3.1.1.4]
* 110079010: cytosolic phospholipase A2 epsilon-like [K16342; EC 3.1.1.4]
* 110079011: cytosolic phospholipase A2 epsilon-like [K16342; EC 3.1.1.4]
* 110079013: cytosolic phospholipase A2 beta-like [K16342; EC 3.1.1.4]
* PLA2G4A (110079782): cytosolic phospholipase A2 [K16342; EC 3.1.1.4]
* 110089916: cytosolic phospholipase A2 gamma-like isoform X1 [K16342; EC 3.1.1.4]
* 110089922: cytosolic phospholipase A2 gamma-like [K16342; EC 3.1.1.4]
* PRKCB (110085019): protein kinase C beta type [K19662; EC 2.7.11.13]

The pathway described above: GnRH signaling pathway - Pogona vitticeps (central bearded dragon)
KEGG pathway pvt04912
Class: Organismal Systems > Endocrine system
